Organism: Panicum hallii
Source: MapMan bin assignment (PLAZA 5.0)

Genes assigned to this bin (1):
- Pahal.5G178900

MapMan bin: Coenzyme metabolism > iron-sulfur cluster assembly machinery > plastidial SUF system > transfer phase > scaffold protein (HCF101)
Identifier: 7.11.1.2.3
Parent bin: Coenzyme metabolism > iron-sulfur cluster assembly machinery > plastidial SUF system > transfer phase
